Toluene degradation in Protochlamydia amoebophila (strain UWE25)
Subsystem of Path2Models BMID000000140221, a genome-scale metabolic model of Protochlamydia amoebophila (strain UWE25). It holds 1 reaction and 1 gene.
The model assigns no subsystems; reactions are grouped by the KEGG pathway of their KEGG reaction, so a group may be only a fragment of its pathway. Arrows are two-way because the pipeline did not curate directions.

- H2O + 3-phenylphenol + NADP(+) <-> H(+) + dioxygen + NADPH + toluene in the intracellular. Toluene,NADPH:oxogen oxidoreductase (3-hydroxylating) (EC 1.14.13.-), encoded by pc1847.